# Pentose phosphate pathway - Clavibacter zhangzhiyongii
KEGG pathway czh00030
Organism: Clavibacter zhangzhiyongii (Prokaryotes > Bacteria > Actinomycetota > Clavibacter)
The steps and any description are KEGG's general ones. This genome's genes are matched to them by orthology.
Class: Metabolism > Carbohydrate metabolism

The pentose phosphate pathway is a process of glucose turnover that produces NADPH as reducing equivalents and pentoses as essential parts of nucleotides. There are two different phases in the pathway. One is irreversible oxidative phase in which glucose-6P is converted to ribulose-5P by oxidative decarboxylation, and NADPH is generated. The other is reversible non-oxidative phase in which phosphorylated sugars are interconverted to generate xylulose-5P, ribulose-5P, and ribose-5P. Phosphoribosyl pyrophosphate (PRPP) formed from ribose-5P is an activated compound used in the biosynthesis of histidine and purine/pyrimidine nucleotides. This pathway map also shows the Entner-Doudoroff pathway where 6-P-gluconate is dehydrated and then cleaved into pyruvate and glyceraldehyde-3P.

## Pentose phosphate pathway (Pentose phosphate cycle) (module M00004, complete in this genome)
1) beta-D-Glucose 6-phosphate => D-Glucono-1,5-lactone 6-phosphate. beta-D-Glucose 6-phosphate + NADP+ <=> D-Glucono-1,5-lactone 6-phosphate + NADPH + H+ (R02736, EC 1.1.1.363, 1.1.1.49). Catalysed by glucose-6-phosphate 1-dehydrogenase: H9X71_05000, H9X71_07275, H9X71_08725. Alternatively: beta-D-Glucose 6-phosphate + NAD+ <=> D-Glucono-1,5-lactone 6-phosphate + NADH + H+ (R10907, EC 1.1.1.363). Catalysed by glucose-6-phosphate 1-dehydrogenase: H9X71_05000, H9X71_07275, H9X71_08725.
2) D-Glucono-1,5-lactone 6-phosphate => 6-Phospho-D-gluconate. D-Glucono-1,5-lactone 6-phosphate + H2O <=> 6-Phospho-D-gluconate (R02035, EC 3.1.1.31). Catalysed by 6-phosphogluconolactonase: pgl (H9X71_08735).
3) 6-Phospho-D-gluconate => D-Ribulose 5-phosphate. 6-Phospho-D-gluconate + NADP+ <=> D-Ribulose 5-phosphate + CO2 + NADPH + H+ (R01528, EC 1.1.1.44). Catalysed by 6-phosphogluconate dehydrogenase: gnd (H9X71_00015), gndA (H9X71_11460). Alternatively: 6-Phospho-D-gluconate + NAD+ <=> D-Ribulose 5-phosphate + CO2 + NADH + H+ (R10221, EC 1.1.1.343). Catalysed by 6-phosphogluconate dehydrogenase: gnd, gndA.
4) D-Ribulose 5-phosphate <=> D-Xylulose 5-phosphate (R01529, EC 5.1.3.1). Catalysed by ribulose-phosphate 3-epimerase: rpe (H9X71_08910).
5) From the product of step 3: D-Ribulose 5-phosphate <=> D-Ribose 5-phosphate. D-Ribose 5-phosphate <=> D-Ribulose 5-phosphate (R01056, EC 5.3.1.6). Catalysed by ribose 5-phosphate isomerase B: H9X71_03565, H9X71_06960.
6) D-Ribose 5-phosphate + D-Xylulose 5-phosphate <=> Sedoheptulose 7-phosphate + D-Glyceraldehyde 3-phosphate. Sedoheptulose 7-phosphate + D-Glyceraldehyde 3-phosphate <=> D-Ribose 5-phosphate + D-Xylulose 5-phosphate (R01641, EC 2.2.1.1). Catalysed by transketolase: H9X71_08710.
7) Sedoheptulose 7-phosphate + D-Glyceraldehyde 3-phosphate <=> D-Erythrose 4-phosphate + D-Fructose 6-phosphate (R08575, EC 2.2.1.2). Catalysed by transaldolase: tal (H9X71_08715).
8) D-Erythrose 4-phosphate + D-Xylulose 5-phosphate <=> D-Fructose 6-phosphate + D-Glyceraldehyde 3-phosphate. D-Fructose 6-phosphate + D-Glyceraldehyde 3-phosphate <=> D-Erythrose 4-phosphate + D-Xylulose 5-phosphate (R01067, EC 2.2.1.1). Catalysed by transketolase: H9X71_08710.
9) D-Fructose 6-phosphate <=> alpha-D-Glucose 6-phosphate. alpha-D-Glucose 6-phosphate <=> D-Fructose 6-phosphate (R13199, EC 5.3.1.9). Catalysed by glucose-6-phosphate isomerase: H9X71_08720.
10) alpha-D-Glucose 6-phosphate <=> beta-D-Glucose 6-phosphate (R02739, EC 5.3.1.9). Catalysed by glucose-6-phosphate isomerase: H9X71_08720.

## Formaldehyde assimilation, ribulose monophosphate pathway (module M00345, complete in this genome)
1) D-Ribulose 5-phosphate + Formaldehyde <=> D-arabino-Hex-3-ulose 6-phosphate (R05338, EC 4.1.2.43). Catalysed by 3-hexulose-6-phosphate synthase: hxlA (H9X71_05270).
2) D-arabino-Hex-3-ulose 6-phosphate <=> D-Fructose 6-phosphate (R05339, EC 5.3.1.27). Catalysed by 6-phospho-3-hexuloisomerase: H9X71_05275.
3) D-Fructose 6-phosphate => D-Fructose 1,6-bisphosphate. ATP + D-Fructose 6-phosphate <=> ADP + D-Fructose 1,6-bisphosphate (R00756, EC 2.7.1.11). Catalysed by ATP-dependent phosphofructokinase / diphosphate-dependent phosphofructokinase: H9X71_02660.
4) D-Fructose 1,6-bisphosphate <=> D-Glyceraldehyde 3-phosphate. D-Fructose 1,6-bisphosphate <=> Glycerone phosphate + D-Glyceraldehyde 3-phosphate (R01068, EC 4.1.2.13). Catalysed by fructose-bisphosphate aldolase, class II: fbaA (H9X71_11235).

## Further reactions
* D-Ribose 5-phosphate <=> 5-Phospho-alpha-D-ribose 1-diphosphate. ATP + D-Ribose 5-phosphate <=> AMP + 5-Phospho-alpha-D-ribose 1-diphosphate (R01049, EC 2.7.6.1). Catalysed by ribose-phosphate pyrophosphokinase: H9X71_11470.
* D-Xylulose 5-phosphate => D-Glyceraldehyde 3-phosphate. D-Xylulose 5-phosphate + Orthophosphate <=> Acetyl phosphate + D-Glyceraldehyde 3-phosphate + H2O (R01621, EC 4.1.2.9). Catalysed by xylulose-5-phosphate/fructose-6-phosphate phosphoketolase: H9X71_01820.
* D-Fructose 6-phosphate <=> D-Fructose 1,6-bisphosphate. Diphosphate + D-Fructose 6-phosphate <=> Orthophosphate + D-Fructose 1,6-bisphosphate (R00764, EC 2.7.1.90). Catalysed by ATP-dependent phosphofructokinase / diphosphate-dependent phosphofructokinase: H9X71_02660.
* D-Fructose 1,6-bisphosphate => D-Fructose 6-phosphate. D-Fructose 1,6-bisphosphate + H2O <=> D-Fructose 6-phosphate + Orthophosphate (R00762, EC 3.1.3.11). Catalysed by fructose-1,6-bisphosphatase II: glpX (H9X71_13580).
* alpha-D-Glucose 6-phosphate <=> beta-D-Fructose 6-phosphate (R02740, EC 5.3.1.9). Catalysed by glucose-6-phosphate isomerase: H9X71_08720.
* D-Gluconic acid => 6-Phospho-D-gluconate. ATP + D-Gluconic acid <=> ADP + 6-Phospho-D-gluconate (R01737, EC 2.7.1.12). Catalysed by gluconokinase: H9X71_14380.
* D-Ribose <=> D-Ribose 5-phosphate. ATP + D-Ribose <=> ADP + D-Ribose 5-phosphate (R01051, EC 2.7.1.15). Catalysed by ribokinase: H9X71_04340.
* alpha-D-Ribose 1-phosphate <=> D-Ribose 5-phosphate (R01057, EC 5.4.2.2). Catalysed by phosphoglucomutase: H9X71_02235.
* 2-Deoxy-D-ribose 5-phosphate <=> D-Glyceraldehyde 3-phosphate. 2-Deoxy-D-ribose 5-phosphate <=> D-Glyceraldehyde 3-phosphate + Acetaldehyde (R01066, EC 4.1.2.4). Catalysed by deoxyribose-phosphate aldolase: H9X71_14490.
* Deoxyribose <=> 2-Deoxy-D-ribose 5-phosphate. 2-Deoxy-D-ribose 5-phosphate + ADP <=> Deoxyribose + ATP (R02750, EC 2.7.1.15). Catalysed by ribokinase: H9X71_04340.
* D-Ribose 1,5-bisphosphate => 5-Phospho-alpha-D-ribose 1-diphosphate. D-Ribose 1,5-bisphosphate + ATP <=> 5-Phospho-alpha-D-ribose 1-diphosphate + ADP (R06836, EC 2.7.4.23). Catalysed by ribose 1,5-bisphosphokinase: phnN (H9X71_01525).

## Modules complete in this genome
* Formaldehyde assimilation, ribulose monophosphate pathway (M00345)
* Pentose phosphate pathway (Pentose phosphate cycle) (M00004)
* PRPP biosynthesis, ribose-5P => PRPP (M00005)
* Pentose phosphate pathway, oxidative phase, glucose-6P => ribulose-5P (M00006)
* Pentose phosphate pathway, non-oxidative phase, fructose-6P => ribose-5P (M00007)
